Phospholipid biosynthesis in Yoonia vestfoldensis SMR4r

Genome GCF_002158905.1 (Alphaproteobacteria); 6 of 8 orthologous groups present.

- PlsB, Glycerol-3-phosphate O-acyltransferase (COG2937; EC 2.3.1.15): LOKVESSMR4R_RS13865 (WP_087213270.1, 465 aa)
- PlsC, 1-acyl-sn-glycerol-3-phosphate acyltransferase (COG0204; EC 2.3.1.51): LOKVESSMR4R_RS07150 (WP_087207033.1, 272 aa), LOKVESSMR4R_RS14125 (WP_087209600.1, 245 aa)
- CdsA, CDP-diglyceride synthetase (COG0575; EC 2.7.7.41): LOKVESSMR4R_RS06950 (WP_087206966.1, 267 aa)
- Cls, Phosphatidylserine/phosphatidylglycerophosphate/cardiolipin synthase (COG1502; EC 2.7.8.8): LOKVESSMR4R_RS15085 (WP_087210113.1, 533 aa)
- PgsA, Phosphatidylglycerophosphate synthase (COG0558; EC 2.7.8.5): LOKVESSMR4R_RS05220 (WP_237331909.1, 265 aa), LOKVESSMR4R_RS14770 (WP_204248783.1, 196 aa)
- PgpA, Phosphatidylglycerophosphatase A (COG1267; EC 3.1.3.27): LOKVESSMR4R_RS07600 (WP_087207178.1, 162 aa)
Not found in this genome: Psd (COG0688), PgpB (COG0671)
